Glycerolipid metabolism - Taurulus bubalis (long-spined sea-scorpion)
KEGG pathway tbu00561
Organism: Taurulus bubalis (long-spined sea-scorpion)
Genes are placed on KEGG's reference pathway by orthology. The organism may not use every step.
Only part of this genome's gene assignments is listed here.
Class: Metabolism > Lipid metabolism

[Acylglycerol degradation (module M00098, complete in this genome)]
(1) Triacylglycerol => 1,2-Diacyl-sn-glycerol. Triacylglycerol + H2O <=> 1,2-Diacyl-sn-glycerol + Fatty acid (R02250, EC 3.1.1.3). Catalysed by bile salt-stimulated lipase: LOC306751985 (306751985), LOC306751991 (306751991); patatin-like phospholipase domain-containing protein 2: pnpla2 (306741378); endothelial lipase: lipg (306739929).
(2) 1,2-Diacyl-sn-glycerol => 1-Acylglycerol. 1,2-Diacyl-sn-glycerol + H2O <=> 1-Acylglycerol + Fatty acid (R02687, EC 3.1.1.3). Catalysed by bile salt-stimulated lipase: LOC306751985, LOC306751991; patatin-like phospholipase domain-containing protein 2: pnpla2; endothelial lipase: lipg.
(3) 1-Acylglycerol => Glycerol. 1-Acylglycerol + H2O <=> Glycerol + Fatty acid (R01351, EC 3.1.1.23). Catalysed by abhydrolase domain-containing protein 16A: abhd16a (306744457).

[Triacylglycerol biosynthesis (module M00089, partly present)]
(1) sn-Glycerol 3-phosphate => 1-Acyl-sn-glycerol 3-phosphate. Reaction R00851.
(2) 1-Acyl-sn-glycerol 3-phosphate => Phosphatidate. Phosphatidate + CoA <=> 1-Acyl-sn-glycerol 3-phosphate + Acyl-CoA (R02241, EC 2.3.1.51). Catalysed by lysocardiolipin and lysophospholipid acyltransferase: lclat1 (306742432); lysophosphatidic acid acyltransferase / lysophosphatidylinositol acyltransferase: agpat4 (306746982), agpat3 (306748037); lysophosphatidiate acyltransferase: agpat5 (306747138).
(3) Phosphatidate => 1,2-Diacyl-sn-glycerol. Phosphatidate + H2O <=> 1,2-Diacyl-sn-glycerol + Orthophosphate (R02239, EC 3.1.3.4). Catalysed by phospholipid phosphatase: LOC306734447 (306734447), plpp2b (306738662), plpp3 (306739179), LOC306740495 (306740495), LOC306748014 (306748014), ppap2d (306750421), plpp1a (306751258); phosphatidate phosphatase LPIN: LOC306734119 (306734119), LOC306751009 (306751009), lpin2 (306753678); diacylglycerol diphosphate phosphatase / phosphatidate phosphatase: plpp5 (306739741), plpp4 (306746803).
(4) 1,2-Diacyl-sn-glycerol => Triacylglycerol. Triacylglycerol + CoA <=> 1,2-Diacyl-sn-glycerol + Acyl-CoA (R02251, EC 2.3.1.20). Catalysed by diacylglycerol O-acyltransferase 2: dgat2 (306733030).

[Further reactions]
- 1-Acylglycerol => 1,2-Diacyl-sn-glycerol. Acyl-CoA + 1-Acylglycerol <=> CoA + 1,2-Diacyl-sn-glycerol (R03755, EC 2.3.1.22). Catalysed by 2-acylglycerol O-acyltransferase 2: mogat2 (306733320).
- Digalactosyl-diacylglycerol => 1,2-Diacyl-3-beta-D-galactosyl-sn-glycerol. Digalactosyl-diacylglycerol + H2O <=> 1,2-Diacyl-3-beta-D-galactosyl-sn-glycerol + D-Galactose (R04470, EC 3.2.1.22). Catalysed by alpha-galactosidase: gla (306745547).
- 1-Acylglycerol => 1,2-Diacyl-sn-glycerol. 2,3-Dehydroacyl-CoA + 1-Acylglycerol <=> CoA + 1,2-Diacyl-sn-glycerol (R03756, EC 2.3.1.22). Catalysed by 2-acylglycerol O-acyltransferase 2: mogat2.
- Glycerone => Glycerone phosphate. ATP + Glycerone <=> ADP + Glycerone phosphate (R01011, EC 2.7.1.29). Catalysed by triose/dihydroxyacetone kinase / FAD-AMP lyase (cyclizing): tkfc (306734223).
- Glycerol <=> D-Glyceraldehyde. Glycerol + NAD+ <=> D-Glyceraldehyde + NADH + H+ (R01036, EC 1.1.1.21). Catalysed by aldehyde reductase: LOC306752041 (306752041).
- D-Glyceraldehyde <=> D-Glycerate. D-Glyceraldehyde + NAD+ + H2O <=> D-Glycerate + NADH + H+ (R01752, EC 1.2.1.3). Catalysed by aldehyde dehydrogenase family 9 member A1: aldh9a1a.1 (306738982), aldh9a1b (306753261).
- Glycerol <=> D-Glyceraldehyde. Glycerol + NADP+ <=> D-Glyceraldehyde + NADPH + H+ (R01041, EC 1.1.1.2, 1.1.1.21). Catalysed by alcohol dehydrogenase (NADP+): akr1a1b (306739235), akr1a1a (306740636); aldehyde reductase: LOC306752041.

[Modules complete in this genome]
- Acylglycerol degradation (M00098)
